A KEGG organism pathway
Organism: Nonomuraea gerenzanensis (Prokaryotes > Bacteria > Actinomycetota > Nonomuraea)
Derived from the reference map by orthology, which does not show that the pathway is active here.
Only part of this genome's gene assignments is listed here.

[Reactions]
* p-Tolualdehyde => Toluate. p-Tolualdehyde + NADP+ + H2O <=> Toluate + NADPH + H+ (R05289, EC 1.2.1.28). Catalysed by benzaldehyde dehydrogenase (NAD): LCN96_33990.
* 2-Methylbenzaldehyde => o-Toluate. 2-Methylbenzaldehyde + NADP+ + H2O <=> o-Toluate + NADPH + H+ (R05663, EC 1.2.1.28). Catalysed by benzaldehyde dehydrogenase (NAD): LCN96_33990.
* 3-Methylbenzaldehyde => m-Methylbenzoate. 3-Methylbenzaldehyde + NADP+ + H2O <=> m-Methylbenzoate + NADPH + H+ (R05664, EC 1.2.1.28). Catalysed by benzaldehyde dehydrogenase (NAD): LCN96_33990.
* 4-Hydroxy-2-oxopentanoate => Pyruvate + Acetaldehyde. Acetaldehyde + Pyruvate <=> 4-Hydroxy-2-oxopentanoate (R00750, EC 4.1.3.39). Catalysed by 4-hydroxy 2-oxovalerate aldolase: dmpG (LCN96_51365).
* Acetaldehyde <=> Acetyl-CoA. Acetaldehyde + CoA + NAD+ <=> Acetyl-CoA + NADH + H+ (R00228, EC 1.2.1.10). Catalysed by acetaldehyde dehydrogenase: LCN96_51370.
* 2-Hydroxy-5-methyl-cis,cis-muconic semialdehyde => 2-Hydroxy-5-methyl-cis,cis-muconate. 2-Hydroxy-5-methyl-cis,cis-muconic semialdehyde + NAD+ + H2O <=> 2-Hydroxy-5-methyl-cis,cis-muconate + NADH + H+ (R05353, EC 1.2.1.85). Catalysed by aminomuconate-semialdehyde/2-hydroxymuconate-6-semialdehyde dehydrogenase: LCN96_28035, LCN96_54785.
* 2-Oxo-5-methyl-cis-muconate => 2-Hydroxy-cis-hex-2,4-dienoate. 2-Oxo-5-methyl-cis-muconate <=> 2-Hydroxy-cis-hex-2,4-dienoate + CO2 (R05374, EC 4.1.1.77). Catalysed by 2-oxo-3-hexenedioate decarboxylase: LCN96_28045.

The pathway described above: Xylene degradation - Nonomuraea gerenzanensis
KEGG pathway ngn00622
Class: Metabolism > Xenobiotics biodegradation and metabolism
